Menaquinone biosynthesis in Desulfosporosinus lacus DSM 15449

Class: Quinol/quinone metabolism. Proteins placed by automatic annotation (unreviewed entries).

Sub-pathway: menaquinol from 1,4-dihydroxy-2-naphthoate
Step 2 of 2: demethylmenaquinone methyltransferase (EC 2.1.1.163). Genes: menG (SAMN02746098_01740, A0A1M5WSG1)
  a 2-demethylmenaquinol + S-adenosyl-L-methionine = a menaquinol + S-adenosyl-L-homocysteine + H(+) [RHEA:42640]

Not placed at a step:
Member: futalosine hydrolase (EC 3.2.2.26). Genes: mqnB (SAMN02746098_02360, A0A1M5Y9C9)
  futalosine + H2O = dehypoxanthine futalosine + hypoxanthine [RHEA:25904]
Member: aminodeoxyfutalosine synthase (EC 2.5.1.120). Genes: mqnE (SAMN02746098_01706, A0A1M5WNI2)
  3-[(1-carboxyvinyl)-oxy]benzoate + S-adenosyl-L-methionine + H2O = 6-amino-6-deoxyfutalosine + hydrogencarbonate + L-methionine + H(+) [RHEA:33075]
Member: cyclic dehypoxanthinyl futalosine synthase (EC 1.21.98.1). Genes: mqnC (SAMN02746098_02038, A0A1M5XIZ1)
  dehypoxanthine futalosine + S-adenosyl-L-methionine = cyclic dehypoxanthinylfutalosinate + 5'-deoxyadenosine + L-methionine + H(+) [RHEA:33083]
Member: 5,8-dihydroxy-2-naphthoate synthase (EC 4.1.99.29). Genes: mqnD (SAMN02746098_02361, A0A1M5Y9B8)
  cyclic dehypoxanthinylfutalosinate = 1,4-dihydroxy-6-naphthoate + dihydroxyacetone [RHEA:33087]
Member: chorismate dehydratase (EC 4.2.1.151). Genes: mqnA (SAMN02746098_01726, A0A1M5WPW3)
  chorismate = 3-[(1-carboxyvinyl)-oxy]benzoate + H2O [RHEA:40051]
